# Protein modification > phosphorylation > TKL protein kinase superfamily > receptor-like protein kinase (RLCK-II)

Organism: Setaria viridis
Source: MapMan bin assignment (PLAZA 5.0)

Genes assigned to this bin (1):
- LOC117858203 (probable serine/threonine-protein kinase PBL1)

Identifier: 18.4.1.33
Parent bin: Protein modification > phosphorylation > TKL protein kinase superfamily
